# Xylene degradation - Levilactobacillus zymae
KEGG pathway lzy00622
Organism: Levilactobacillus zymae (Prokaryotes > Bacteria > Bacilli > Levilactobacillus)
Derived from the reference map by orthology, which does not show that the pathway is active here.
Class: Metabolism > Xenobiotics biodegradation and metabolism

## Reactions
  4-Methylbenzyl alcohol => p-Tolualdehyde. 4-Methylbenzyl alcohol + NAD+ <=> p-Tolualdehyde + NADH + H+ (R05282, EC 1.1.1.90). Catalysed by aryl-alcohol dehydrogenase: LZ3411_2192.
  2-Methylbenzyl alcohol => 2-Methylbenzaldehyde. 2-Methylbenzyl alcohol + NAD+ <=> 2-Methylbenzaldehyde + NADH + H+ (R05348, EC 1.1.1.90). Catalysed by aryl-alcohol dehydrogenase: LZ3411_2192.
  3-Methylbenzyl alcohol => 3-Methylbenzaldehyde. 3-Methylbenzyl alcohol + NAD+ <=> 3-Methylbenzaldehyde + NADH + H+ (R05347, EC 1.1.1.90). Catalysed by aryl-alcohol dehydrogenase: LZ3411_2192.
  2-Hydroxy-5-methyl-cis,cis-muconate <=> 2-Oxo-5-methyl-cis-muconate (R05389, EC 5.3.2.6). Catalysed by 4-oxalocrotonate tautomerase: LZ3411_1364.
